L-arabinan degradation in Friedmanniella luteola

Class: Glycan metabolism. Proteins placed by automatic annotation (unreviewed entries).

Other members. Genes: SAMN04488543_3783 (A0A1H1ZJ45)
